Multi-process regulation > TOR (Target Of Rapamycin) signalling > TOR kinase substrates > TOR-dependent ribosomal protein S6 kinase (S6K)
Pisum sativum, MapMan bin assignment (PLAZA 5.0)

Identifier: 27.10.2.1
Parent bin: Multi-process regulation > TOR (Target Of Rapamycin) signalling > TOR kinase substrates

Genes assigned to this bin (2):
- Psat3g118520
- Psat4g054760
